Organism: Kribbella sindirgiensis. Proteins placed by automatic annotation (unreviewed entries).

Member: trehalose-phosphatase (EC 3.1.3.12). Genes: otsB (E0H50_37155, A0A4R0I6M7)
  alpha,alpha-trehalose 6-phosphate + H2O = alpha,alpha-trehalose + phosphate [RHEA:23420]
Other members. Genes: treZ (E0H50_34830, A0A4R0I5G2)

Pathway: trehalose biosynthesis (glycan biosynthesis) in Kribbella sindirgiensis.
